Pathway: Porphyrin metabolism - Quercus lobata (valley oak)
KEGG pathway qlo00860
Organism: Quercus lobata (valley oak) (Eukaryotes > Plants > Eudicots > Beech family)
Projected from a reference pathway through KEGG orthologs, so not all of it need apply to this organism.
Class: Metabolism > Metabolism of cofactors and vitamins

Porphyrins are a group of chemical compounds with the backbone ring structure consisting of four linked pyrrole units. Metal complexes of porphyrins, as well as those of corrinoids with the one-carbon shorter ring structure, play important biological roles. They include iron-containing heme, magnesium-containing chlorophyll, nickel-containing coenzyme F430 and cobalt-containing cobamide (such as vitamin B12 coenzyme) as shown in this map.

Heme biosynthesis, plants and bacteria, glutamate => heme (module M00121, complete in this genome):
(1) L-Glutamate => L-Glutamyl-tRNA(Glu). tRNA(Glu) + L-Glutamate + ATP <=> L-Glutamyl-tRNA(Glu) + Diphosphate + AMP (R05578, EC 6.1.1.17). Catalysed by glutamyl-tRNA synthetase: 115968170, 115980050.
(2) L-Glutamyl-tRNA(Glu) => (S)-4-Amino-5-oxopentanoate. L-Glutamyl-tRNA(Glu) + NADPH + H+ <=> (S)-4-Amino-5-oxopentanoate + tRNA(Glu) + NADP+ (R04109, EC 1.2.1.70). Catalysed by glutamyl-tRNA reductase: 115968866, 115971094.
(3) (S)-4-Amino-5-oxopentanoate => 5-Aminolevulinate. 5-Aminolevulinate <=> (S)-4-Amino-5-oxopentanoate (R02272, EC 5.4.3.8). Catalysed by glutamate-1-semialdehyde 2,1-aminomutase: 115968399.
(4) 5-Aminolevulinate => Porphobilinogen. 2 5-Aminolevulinate <=> Porphobilinogen + 2 H2O (R00036, EC 4.2.1.24). Catalysed by porphobilinogen synthase: 115959696.
(5) Porphobilinogen => Hydroxymethylbilane. 4 Porphobilinogen + H2O <=> Hydroxymethylbilane + 4 Ammonia (R00084, EC 2.5.1.61). Catalysed by hydroxymethylbilane synthase: HEMC (115971495).
(6) Hydroxymethylbilane => Uroporphyrinogen III. Hydroxymethylbilane <=> Uroporphyrinogen III + H2O (R03165, EC 4.2.1.75). Catalysed by uroporphyrinogen-III synthase: HEMD (115974226).
(7) Uroporphyrinogen III => Coproporphyrinogen III. Uroporphyrinogen III <=> Coproporphyrinogen III + 4 CO2 (R03197, EC 4.1.1.37). Catalysed by uroporphyrinogen decarboxylase: HEME2 (115955986), HEME1 (115957996).
(8) Coproporphyrinogen III => Protoporphyrinogen IX. Coproporphyrinogen III + Oxygen <=> Protoporphyrinogen IX + 2 CO2 + 2 H2O (R03220, EC 1.3.3.3). Catalysed by coproporphyrinogen III oxidase: 115987609, 115988031.
(9) Protoporphyrinogen IX => Protoporphyrin. Protoporphyrinogen IX + 3 Oxygen <=> Protoporphyrin + 3 Hydrogen peroxide (R03222, EC 1.3.3.4). Catalysed by protoporphyrinogen/coproporphyrinogen III oxidase: 115971448, HEMG2 (115976471).
(10) Protoporphyrin => Heme. Protoporphyrin + Fe2+ <=> Heme + 2 H+ (R00310, EC 4.98.1.1). Catalysed by protoporphyrin/coproporphyrin ferrochelatase: FC2 (115965957), 115971609.

Heme biosynthesis, bacteria, glutamyl-tRNA => coproporphyrin III => heme (module M00926, partly present):
(1) L-Glutamyl-tRNA(Glu) => (S)-4-Amino-5-oxopentanoate. Reaction R04109 (115968866, 115971094), as in step 2 of module M00121.
(2) (S)-4-Amino-5-oxopentanoate => 5-Aminolevulinate. Reaction R02272 (115968399), as in step 3 of module M00121.
(3) 5-Aminolevulinate => Porphobilinogen. Reaction R00036 (115959696), as in step 4 of module M00121.
(4) Porphobilinogen => Hydroxymethylbilane. Reaction R00084 (HEMC), as in step 5 of module M00121.
(5) Hydroxymethylbilane => Uroporphyrinogen III. Reaction R03165 (HEMD), as in step 6 of module M00121.
(6) Uroporphyrinogen III => Coproporphyrinogen III. Reaction R03197 (HEME2, HEME1), as in step 7 of module M00121.
(7) Coproporphyrinogen III => Coproporphyrin III. Coproporphyrinogen III + 3 Oxygen <=> Coproporphyrin III + 3 Hydrogen peroxide (R04178, EC 1.3.3.15). Catalysed by protoporphyrinogen/coproporphyrinogen III oxidase: 115971448, HEMG2.
(8) Coproporphyrin III => Fe-coproporphyrin III. Fe-coproporphyrin III + 2 H+ <=> Coproporphyrin III + Fe2+ (R11329, EC 4.99.1.9). Catalysed by protoporphyrin/coproporphyrin ferrochelatase: FC2, 115971609.
(9) Fe-coproporphyrin III => Heme. Reaction R11522. No gene is listed for this step.

Siroheme biosynthesis, glutamyl-tRNA => siroheme (module M00846, partly present):
(1) L-Glutamyl-tRNA(Glu) => (S)-4-Amino-5-oxopentanoate. Reaction R04109 (115968866, 115971094), as in step 2 of module M00121.
(2) (S)-4-Amino-5-oxopentanoate => 5-Aminolevulinate. Reaction R02272 (115968399), as in step 3 of module M00121.
(3) 5-Aminolevulinate => Porphobilinogen. Reaction R00036 (115959696), as in step 4 of module M00121.
(4) Porphobilinogen => Hydroxymethylbilane. Reaction R00084 (HEMC), as in step 5 of module M00121.
(5) Hydroxymethylbilane => Uroporphyrinogen III. Reaction R03165 (HEMD), as in step 6 of module M00121.
(6) Uroporphyrinogen III => Precorrin 2. 2 S-Adenosyl-L-methionine + Uroporphyrinogen III <=> 2 S-Adenosyl-L-homocysteine + Precorrin 2 (R03194, EC 2.1.1.107). Catalysed by uroporphyrin-III C-methyltransferase: UPM1 (115987452).
(7) Precorrin 2 => Sirohydrochlorin. Reaction R03947. No gene is listed for this step.
(8) Sirohydrochlorin => Siroheme. Siroheme + 2 H+ <=> Fe2+ + Sirohydrochlorin (R02864, EC 4.99.1.4). Catalysed by sirohydrochlorin ferrochelatase: 115976611.

Further reactions:
  Uroporphyrinogen I => Coproporphyrinogen I. Uroporphyrinogen I <=> Coproporphyrinogen I + 4 CO2 (R04972, EC 4.1.1.37). Catalysed by uroporphyrinogen decarboxylase: HEME2, HEME1.
  Protoporphyrin => Magnesium protoporphyrin. ATP + Protoporphyrin + Magnesium cation + H2O <=> ADP + Orthophosphate + Magnesium protoporphyrin + 2 H+ (R03877, EC 6.6.1.1). Catalysed by magnesium chelatase subunit H: GUN5 (115953396); magnesium chelatase subunit D: ALB1 (115981743); magnesium chelatase subunit I: CHLI1 (115992482).
  Magnesium protoporphyrin => Magnesium protoporphyrin monomethyl ester. S-Adenosyl-L-methionine + Magnesium protoporphyrin <=> S-Adenosyl-L-homocysteine + Magnesium protoporphyrin monomethyl ester (R04237, EC 2.1.1.11). Catalysed by magnesium-protoporphyrin O-methyltransferase: CHLM (115965399).
  Magnesium protoporphyrin monomethyl ester => 13(1)-Hydroxy-magnesium-protoporphyrin IX 13-monomethyl ester. Magnesium protoporphyrin monomethyl ester + NADPH + H+ + Oxygen <=> 13(1)-Hydroxy-magnesium-protoporphyrin IX 13-monomethyl ester + NADP+ + H2O (R06265, EC 1.14.13.81). Catalysed by magnesium-protoporphyrin IX monomethyl ester (oxidative) cyclase: CRD1 (115952758).
  13(1)-Hydroxy-magnesium-protoporphyrin IX 13-monomethyl ester => 13(1)-Oxo-magnesium-protoporphyrin IX 13-monomethyl ester. 13(1)-Hydroxy-magnesium-protoporphyrin IX 13-monomethyl ester + NADPH + H+ + Oxygen <=> 13(1)-Oxo-magnesium-protoporphyrin IX 13-monomethyl ester + NADP+ + 2 H2O (R06266, EC 1.14.13.81). Catalysed by magnesium-protoporphyrin IX monomethyl ester (oxidative) cyclase: CRD1.
  13(1)-Oxo-magnesium-protoporphyrin IX 13-monomethyl ester => Divinylprotochlorophyllide. 13(1)-Oxo-magnesium-protoporphyrin IX 13-monomethyl ester + NADPH + H+ + Oxygen <=> Divinylprotochlorophyllide + NADP+ + 2 H2O (R06267, EC 1.14.13.81). Catalysed by magnesium-protoporphyrin IX monomethyl ester (oxidative) cyclase: CRD1.
  Protochlorophyllide => Chlorophyllide. Chlorophyllide + NADP+ <=> Protochlorophyllide + NADPH + H+ (R03845, EC 1.3.1.33). Catalysed by protochlorophyllide reductase: 115956064, 115956211.
  Chlorophyllide => Chlorophyll a. Chlorophyllide + Phytyl diphosphate <=> Chlorophyll a + Diphosphate (R06284, EC 2.5.1.62). Catalysed by chlorophyll/bacteriochlorophyll a synthase: G4 (115953950).
  Chlorophyll a => Chlorophyllide. Chlorophyll a + H2O <=> Chlorophyllide + Phytol (R05618, EC 3.1.1.14). Catalysed by chlorophyllase: CLH2 (115950929), CLH1 (115970703).
  Chlorophyllide => 7(1)-Hydroxychlorophyllide a. Chlorophyllide + Oxygen + NADPH + H+ <=> 7(1)-Hydroxychlorophyllide a + H2O + NADP+ (R08203, EC 1.14.13.122). Catalysed by chlorophyllide a oxygenase: CH1 (115960221).
  7(1)-Hydroxychlorophyllide a => Chlorophyllide b. 7(1)-Hydroxychlorophyllide a + Oxygen + NADPH + H+ <=> Chlorophyllide b + 2 H2O + NADP+ (R08204, EC 1.14.13.122). Catalysed by chlorophyllide a oxygenase: CH1.
  Chlorophyllide b => 7(1)-Hydroxychlorophyllide a. 7(1)-Hydroxychlorophyllide a + NAD+ <=> Chlorophyllide b + NADH + H+ (R08914, EC 1.1.1.294). Catalysed by chlorophyll(ide) b reductase: NYC1 (115976943), NOL (115986759).
  Chlorophyllide => Pheophorbide a. Chlorophyllide + 2 H+ <=> Pheophorbide a + Magnesium cation (R09033, EC 4.99.1.10). Catalysed by magnesium dechelatase: 115962097, 115962147.
  Pheophorbide a => Red chlorophyll catabolite. Pheophorbide a + 2 Reduced ferredoxin + 2 H+ + Oxygen <=> Red chlorophyll catabolite + 2 Oxidized ferredoxin (R08921, EC 1.14.15.17). Catalysed by pheophorbide a oxygenase: ACD1 (115980391).
  Red chlorophyll catabolite => Primary fluorescent chlorophyll catabolite. Primary fluorescent chlorophyll catabolite + 2 Oxidized ferredoxin <=> Red chlorophyll catabolite + 2 Reduced ferredoxin + 2 H+ (R09032, EC 1.3.7.12). Catalysed by red chlorophyll catabolite reductase: 115950885, 115950924.
  Bacteriochlorophyllide b => Geranylgeranyl bacteriochlorophyllide b. Bacteriochlorophyllide b + Geranylgeranyl diphosphate <=> Geranylgeranyl bacteriochlorophyllide b + Diphosphate (R11517, EC 2.5.1.133). Catalysed by chlorophyll/bacteriochlorophyll a synthase: G4.
  Geranylgeranyl bacteriochlorophyllide b => Bacteriochlorophyll b. Geranylgeranyl bacteriochlorophyllide b + 3 NADPH + 3 H+ <=> Bacteriochlorophyll b + 3 NADP+ (R11518, EC 1.3.1.111). Catalysed by geranylgeranyl diphosphate/geranylgeranyl-bacteriochlorophyllide a reductase: 115963881, 115986518.
  Bacteriochlorophyllide a => Geranylgeranyl bacteriochlorophyllide a. Geranylgeranyl diphosphate + Bacteriochlorophyllide a <=> Geranylgeranyl bacteriochlorophyllide a + Diphosphate (R11514, EC 2.5.1.133). Catalysed by chlorophyll/bacteriochlorophyll a synthase: G4.
  Geranylgeranyl bacteriochlorophyllide a => Bacteriochlorophyll a. Bacteriochlorophyll a + 3 NADP+ <=> Geranylgeranyl bacteriochlorophyllide a + 3 NADPH + 3 H+ (R11226, EC 1.3.1.111). Catalysed by geranylgeranyl diphosphate/geranylgeranyl-bacteriochlorophyllide a reductase: 115963881, 115986518.
  Chlorophyllide b => 7(1)-Hydroxychlorophyllide a. 7(1)-Hydroxychlorophyllide a + NADP+ <=> Chlorophyllide b + NADPH + H+ (R08915, EC 1.1.1.294). Catalysed by chlorophyll(ide) b reductase: NYC1, NOL.
  Chlorophyllide b => Chlorophyll b. Chlorophyllide b + Phytyl diphosphate <=> Chlorophyll b + Diphosphate (R09067, EC 2.5.1.62). Catalysed by chlorophyll/bacteriochlorophyll a synthase: G4.
  Chlorophyll b => Chlorophyllide b. Chlorophyll b + H2O <=> Chlorophyllide b + Phytol (R09068, EC 3.1.1.14). Catalysed by chlorophyllase: CLH2, CLH1.
  Chlorophyll b => 7(1)-Hydroxychlorophyll a. 7(1)-Hydroxychlorophyll a + NAD+ <=> Chlorophyll b + NADH + H+ (R09069, EC 1.1.1.294). Catalysed by chlorophyll(ide) b reductase: NYC1, NOL.
  7(1)-Hydroxychlorophyll a => Chlorophyll a. 7(1)-Hydroxychlorophyll a + 2 Reduced ferredoxin + 2 H+ <=> Chlorophyll a + 2 Oxidized ferredoxin + H2O (R09071, EC 1.17.7.2). Catalysed by 7-hydroxymethyl chlorophyll a reductase: HCAR (115994877).
  Chlorophyll a => Pheophytin a. Chlorophyll a + 2 H+ <=> Pheophytin a + Magnesium cation (R08584, EC 4.99.1.10). Catalysed by magnesium dechelatase: 115962097, 115962147.
  Chlorophyll b => 7(1)-Hydroxychlorophyll a. 7(1)-Hydroxychlorophyll a + NADP+ <=> Chlorophyll b + NADPH + H+ (R09070, EC 1.1.1.294). Catalysed by chlorophyll(ide) b reductase: NYC1, NOL.
  Divinylprotochlorophyllide => Divinyl chlorophyllide a. Divinyl chlorophyllide a + NADP+ <=> Divinylprotochlorophyllide + NADPH + H+ (R06286, EC 1.3.1.33). Catalysed by protochlorophyllide reductase: 115956064, 115956211.
  Divinyl chlorophyllide a => Chlorophyllide. Divinyl chlorophyllide a + NADPH + H+ <=> Chlorophyllide + NADP+ (R06272, EC 1.3.1.75). Catalysed by divinyl chlorophyllide a 8-vinyl-reductase: PCB2 (115950655).
  Divinylprotochlorophyllide => Protochlorophyllide. Divinylprotochlorophyllide + NADPH + H+ <=> Protochlorophyllide + NADP+ (R06896, EC 1.3.1.75). Catalysed by divinyl chlorophyllide a 8-vinyl-reductase: PCB2.
  Fe2+ => Fe3+. Oxygen + 4 Fe2+ + 4 H+ <=> 4 Fe3+ + 2 H2O (R00078, EC 1.16.3.1). Catalysed by ferritin heavy chain: FER1 (115952341), FER4 (115955139); frataxin: FH (115954620).
  Biliverdin => (3Z)-Phytochromobilin. (3Z)-Phytochromobilin + 2 Oxidized ferredoxin <=> Biliverdin + 2 Reduced ferredoxin (R03678, EC 1.3.7.4). Catalysed by phytochromobilin:ferredoxin oxidoreductase: HY2 (115981670).
  Heme => Heme O. Heme + H2O + trans,trans-Farnesyl diphosphate <=> Heme O + Diphosphate (R07411, EC 2.5.1.141). Catalysed by heme o synthase: COX10 (115986846).
  Heme O => Heme A. Heme O + H2O + 2 Acceptor <=> Heme A + 2 Reduced acceptor (R07412, EC 1.17.99.9). Catalysed by heme a synthase: 115962321.
  Heme => Biliverdin + Fe2+. Heme + 6 Reduced ferredoxin + 3 Oxygen + 6 H+ <=> Biliverdin + Fe2+ + CO + 6 Oxidized ferredoxin + 3 H2O (R11579, EC 1.14.15.20). Catalysed by heme oxygenase (biliverdin-producing, ferredoxin): TED4 (115965290).

Compounds on the reference map, across all species:
L-Glutamate; Heme; Glycine; L-Threonine; Cobamide coenzyme; 5-Aminolevulinate; Bilirubin; Biliverdin; Cytochrome c; Cob(II)alamin; Siroheme; Cob(I)alamin; Porphobilinogen; Aquacob(III)alamin; Hydroxymethylbilane; Uroporphyrinogen III; Protoporphyrinogen IX; Hemoglobin; Chlorophyllide; Protoporphyrin; Precorrin 2; Uroporphyrin III; 4,5-Dioxopentanoate; Cyanocobalamin; Protochlorophyllide; L-Glutamyl-tRNA(Glu); Transferrin[Fe(II)]2; Dimethylbenzimidazole; Transferrin[Fe(III)]2; (R)-1-Aminopropan-2-ol; Coproporphyrinogen III; Aminoimidazole ribotide; Magnesium protoporphyrin; (S)-4-Amino-5-oxopentanoate; D-1-Aminopropan-2-ol O-phosphate; Magnesium protoporphyrin monomethyl ester; N1-(5-Phospho-alpha-D-ribosyl)-5,6-dimethylbenzimidazole; Chlorophyll a; Chlorophyll b; Uroporphyrinogen I; Uroporphyrin I; Coproporphyrinogen I; Coproporphyrin I; Coproporphyrin III; Precorrin 3A; Cobyrinate; Cobinamide; alpha-Ribazole; Coenzyme F430; Sirohydrochlorin; Apoferritin; Apotransferrin; Oxyhemoglobin; Myoglobin; Cytochrome a; Catalase; Peroxidase; (3Z)-Phycocyanobilin; Bilirubin beta-diglucuronide; L-Urobilinogen; I-Urobilinogen; D-Urobilinogen; L-Urobilin; Urobilin; D-Urobilin; Pheophytin a; Bacteriopheophytin; (3Z)-Phycoerythrobilin; (3Z)-Phytochromobilin; Precorrin 6Y; Precorrin 6X; Hydrogenobyrinate; Precorrin 3B; Precorrin 4; Precorrin 8X; Precorrin 5; Hydrogenobyrinate a,c diamide; Cob(II)yrinate a,c diamide; Cob(I)yrinate a,c diamide; Adenosyl cobyrinate a,c diamide; Adenosyl cobyrinate hexaamide; Adenosyl cobinamide; Adenosyl cobinamide phosphate; Adenosine-GDP-cobinamide; Bacteriochlorophyll a; Bacteriochlorophyll b; Cobalt-sirohydrochlorin; Cobalt-precorrin 4; Cobalt-precorrin 6; Cobalt-dihydro-precorrin 6; Cobalt-precorrin 8; 15,16-Dihydrobiliverdin; 13(1)-Hydroxy-magnesium-protoporphyrin IX 13-monomethyl ester; 13(1)-Oxo-magnesium-protoporphyrin IX 13-monomethyl ester; Divinylprotochlorophyllide; Divinyl chlorophyllide a; Divinylchlorophyll a; Zn-Bacteriochlorophyll a; L-Threonine O-3-phosphate; Fe2+; Fe3+; Heme A; Heme O; Cobalt-precorrin 5A; Cobalt-precorrin 5B; Cobalt-precorrin 7; 7(1)-Hydroxychlorophyllide a; Chlorophyllide b; Cobalt-factor III; Pheophorbide a; Red chlorophyll catabolite; Pyropheophorbide a; Primary fluorescent chlorophyll catabolite; 7(1)-Hydroxychlorophyll a; 3-Vinylbacteriochlorophyllide a; 3-Hydroxyethylbacteriochlorophyllide a; 3-Hydroxyethylchlorophyllide a; Bacteriochlorophyllide a; Bacteriochlorophyllide b; 8-Ethyl-12-methyl-3-vinylbacteriochlorophyllide d; Bacteriochlorophyllide d; Bacteriochlorophyllide c; Bacteriochlorophyll d; Bacteriochlorophyll c; Ferritin; 5-Oxo-delta-bilirubin; Geranylgeranyl bacteriochlorophyllide a; Fe-coproporphyrin III; 8,12-Diethyl-3-vinylbacteriochlorophyllide d; 12-Ethyl-8-propyl-3-vinylbacteriochlorophyllide d; 12-Ethyl-8-isobutyl-3-vinylbacteriochlorophyllide d; 8-Ethyl-12-methylbacteriochlorophyllide d; 8,12-Diethylbacteriochlorophyllide d; 12-Ethyl-8-propylbacteriochlorophyllide d; 12-Ethyl-8-isobutylbacteriochlorophyllide d; Geranylgeranyl bacteriochlorophyllide b; Nickel-sirohydrochlorin; Nickel-sirohydrochlorin a,c-diamide; 15,17(3)-Seco-F430-17(3)-acid; Bacteriochlorophyllide e; Biliverdin-IX-delta; Biliverdin-IX-beta; 5-Hydroxybenzimidazole; 12,18-Didecarboxysiroheme; Dihydro-heme d1; Heme d1; 5-Methoxybenzimidazole; 5-Methoxy-6-methylbenzimidazole

Modules complete in this genome:
  Heme biosynthesis, plants and bacteria, glutamate => heme (M00121)

Related pathways:
  Purine metabolism; Alanine, aspartate and glutamate metabolism; Glycine, serine and threonine metabolism; Riboflavin metabolism
